# Araip.H9ZRK targets

Organism: Arachis ipaensis
Source: PlantRegMap
Method: promoter motif matches that lie in conserved elements or pass the FunTFBS conservation filter

Targets with a functional binding site (FunTFBS) (17):
Araip.B7Q4P, Araip.IS1IL, Araip.456FU, Araip.WI5PK, Araip.V1CQ7, Araip.PGL49, Araip.ZU8P9, Araip.2T8M6, Araip.C1Y5Y, Araip.64059, Araip.8XF7G, Araip.TQ5DD, Araip.3K0PR, Araip.10PYM, Araip.7H2KA, Araip.FU4NT, Araip.M5ZXN

Targets with a motif in a conserved element (173):
Araip.09PBC, Araip.0DZ5U, Araip.0XQ95, Araip.0YU6I, Araip.10IZ5, Araip.1G2UE, Araip.1G3RP, Araip.1R7GG, Araip.20E0I, Araip.20T4P, Araip.2A5BK, Araip.2D8LN, Araip.2E5U0, Araip.305BU, Araip.34N7T, Araip.3D6BD, Araip.445G9, Araip.44XA1, Araip.4F2DK, Araip.4KW8X, Araip.536TB, Araip.5HU0M, Araip.5M86B, Araip.5RV6K, Araip.5V7CF,
Araip.6338K, Araip.645H3, Araip.6C9PD, Araip.6H516, Araip.6I2WZ, Araip.6U39M, Araip.6YJ7D, Araip.73E1G, Araip.76FEY, Araip.7B7WK, Araip.82XGB, Araip.8799G, Araip.8F4W7, Araip.8K74T, Araip.8W0VI, Araip.91RV8, Araip.93XX9, Araip.95MBD, Araip.97MI9, Araip.9A6T0, Araip.9J4X2, Araip.9T92B, Araip.A5DZ6, Araip.A89IR, Araip.A9A5L,
Araip.AEB78, Araip.ANL75, Araip.AS5XR, Araip.B5M84, Araip.B8CJT, Araip.B8Q2P, Araip.C76KF, Araip.CD04I, Araip.D0RQH, Araip.D16CM, Araip.DB5YG, Araip.DCZ07, Araip.DT24B, Araip.DUN4C, Araip.DX1QJ, Araip.E0DX5, Araip.E0FPV, Araip.E3AH4, Araip.EL37U, Araip.EM3T8, Araip.EUW0C, Araip.EWU0K, Araip.F49MZ, Araip.F5Z04, Araip.F96T9,
Araip.FB651, Araip.FER8B, Araip.FJ617, Araip.FKZ6T, Araip.FQ5VY, Araip.FT2DM, Araip.FT50Q, Araip.G1LNQ, Araip.G2K4D, Araip.G34L5, Araip.H47JD, Araip.H6TT6, Araip.HN8MY, Araip.HX0P8, Araip.HYM8C, Araip.I1U0Y, Araip.ID77Y, Araip.IE2J1, Araip.IFT3U, Araip.IHI4W, Araip.IU9JC, Araip.J4Y0Y, Araip.JLF4E, Araip.JM3P0, Araip.K3Q3L,
Araip.KF136, Araip.KTE2Y, Araip.L1Q1P, Araip.L3S8L, Araip.L7BE9, Araip.LM1TG, Araip.LT4UL, Araip.M0ZGA, Araip.MH73W, Araip.MMJ7G, Araip.MQZ9E, Araip.NE2RI, Araip.NMT69, Araip.NZ9YG, Araip.P7LXV, Araip.P8SM1, Araip.PFT9W, Araip.PY45A, Araip.Q08FH, Araip.Q6YMK, Araip.QN6BT, Araip.QT70K, Araip.R2ZRV, Araip.R73DD, Araip.R870C,
Araip.RF9E5, Araip.RHZ53, Araip.RX5AR, Araip.S54CH, Araip.S7U5R, Araip.S7X4H, Araip.SB79H, Araip.SC2D8, Araip.SW6SF, Araip.T6F53, Araip.T7IZ8, Araip.TQI24, Araip.TYF57, Araip.TYP6R, Araip.UF0MQ, Araip.UK2VD, Araip.UTS3D, Araip.UTT7Y, Araip.V0LZN, Araip.V2T7B, Araip.V416V, Araip.VBB34, Araip.VD2UK, Araip.VR6X5, Araip.VX5KB,
Araip.VY93M, Araip.W4S5H, Araip.WG34C, Araip.WJ3NI, Araip.WQ00N, Araip.X7422, Araip.X7BDU, Araip.XC0RV, Araip.XF1MJ, Araip.XR0N6, Araip.XT8EM, Araip.XX55I, Araip.Y3W90, Araip.Y4HNU, Araip.Y51YY, Araip.Y76T4, Araip.Y7X3X, Araip.YLF4H, Araip.Z3DP0, Araip.Z6IWN, Araip.ZBY9B, Araip.ZK7F1, Araip.ZW5EG
